Organism: Sus scrofa

Inferred computationally, by protein orthology, from the curated human pathway; names of forms and residue numbers follow that pathway's proteins.

Steps:

(1) TTPA transports alpha-TOH from lysosomal membrane to plasma membrane
alpha-TOH [lysosomal membrane] -> alpha-TOH [plasma membrane]
Catalysed by: TTPA [cytosol], lipid transfer activity
Where:
  alpha-TOH = (R,R,R)-alpha-tocopherol
References, PMID: 7887897, 26981194, 7832785, 25262571, 7937827, 16024914

Participating genes (1): TTPA

These steps make up the pathway: Vitamin E transport
Reactome R-SSC-8877627; GO: vitamin E metabolic process (GO:0042360)

Part of: Metabolism of fat-soluble vitamins

References, PMID: 26981194, 25262571